Organism: Dictyostelium discoideum

Inferred computationally, by protein orthology, from the curated human pathway; names of forms and residue numbers follow that pathway's proteins.

Steps in order:

Step 1. 4xPALM-C-ABCA1 tetramer translocates from ER membrane to plasma membrane
4xPALM-C-ABCA1 tetramer [endoplasmic reticulum membrane] => 4xPALM-C-ABCA1 tetramer [plasma membrane]
Where:
  4xPALM-C-ABCA1 tetramer = complex of 4 Homologues of 4xPALM-C-ABCA1
  Homologues of 4xPALM-C-ABCA1 = any of 4xPALM-C-ABCA1 (abcA3), 4xPALM-C-ABCA1 (abcA9), 4xPALM-C-ABCA1 (abcA10), 4xPALM-C-ABCA1 (abcA11), 4xPALM-C-ABCA1 (abcA4), 4xPALM-C-ABCA1 (abcA7), 4xPALM-C-ABCA1 (abcA6), 4xPALM-C-ABCA1 (abcA5), 4xPALM-C-ABCA1 (abcA2)
  4xPALM-C-ABCA1 (abcA3): with S-palmitoyl-L-cysteine at 3, S-palmitoyl-L-cysteine at 1110, S-palmitoyl-L-cysteine at 1111, S-palmitoyl-L-cysteine at 23
  4xPALM-C-ABCA1 (abcA9): with S-palmitoyl-L-cysteine at 3, S-palmitoyl-L-cysteine at 1110, S-palmitoyl-L-cysteine at 1111, S-palmitoyl-L-cysteine at 23
  4xPALM-C-ABCA1 (abcA10): with S-palmitoyl-L-cysteine at 3, S-palmitoyl-L-cysteine at 1110, S-palmitoyl-L-cysteine at 1111, S-palmitoyl-L-cysteine at 23
  4xPALM-C-ABCA1 (abcA11): with S-palmitoyl-L-cysteine at 3, S-palmitoyl-L-cysteine at 1110, S-palmitoyl-L-cysteine at 1111, S-palmitoyl-L-cysteine at 23
  4xPALM-C-ABCA1 (abcA4): with S-palmitoyl-L-cysteine at 3, S-palmitoyl-L-cysteine at 1110, S-palmitoyl-L-cysteine at 1111, S-palmitoyl-L-cysteine at 23
  4xPALM-C-ABCA1 (abcA7): with S-palmitoyl-L-cysteine at 3, S-palmitoyl-L-cysteine at 1110, S-palmitoyl-L-cysteine at 1111, S-palmitoyl-L-cysteine at 23
  4xPALM-C-ABCA1 (abcA6): with S-palmitoyl-L-cysteine at 3, S-palmitoyl-L-cysteine at 1110, S-palmitoyl-L-cysteine at 1111, S-palmitoyl-L-cysteine at 23
  4xPALM-C-ABCA1 (abcA5): with S-palmitoyl-L-cysteine at 3, S-palmitoyl-L-cysteine at 1110, S-palmitoyl-L-cysteine at 1111, S-palmitoyl-L-cysteine at 23
  4xPALM-C-ABCA1 (abcA2): with S-palmitoyl-L-cysteine at 3, S-palmitoyl-L-cysteine at 1110, S-palmitoyl-L-cysteine at 1111, S-palmitoyl-L-cysteine at 23
Evidence (PubMed): 19556522
Leads to: step 2

Step 2. PKA phosphorylates 4xPALM-C-p-2S-ABCA1 tetramer
8 ATP [cytosol] + 4xPALM-C-ABCA1 tetramer [plasma membrane] => 4xPALM-C-p-2S-ABCA1 tetramer [plasma membrane] + 8 ADP [cytosol]
Catalyst: Homologues of PRKACA [cytosol], protein serine/threonine kinase activity (EC 2.7.11.-)
Where:
  4xPALM-C-p-2S-ABCA1 tetramer = complex of 4 Homologues of 4xPALM-C-p-2S-ABCA1
  Homologues of 4xPALM-C-p-2S-ABCA1 = any of phospho-4xPALM-C-p-2S-ABCA1 (abcA3), phospho-4xPALM-C-p-2S-ABCA1 (abcA9), phospho-4xPALM-C-p-2S-ABCA1 (abcA10), phospho-4xPALM-C-p-2S-ABCA1 (abcA11), phospho-4xPALM-C-p-2S-ABCA1 (abcA4), phospho-4xPALM-C-p-2S-ABCA1 (abcA7), phospho-4xPALM-C-p-2S-ABCA1 (abcA6), phospho-4xPALM-C-p-2S-ABCA1 (abcA5), phospho-4xPALM-C-p-2S-ABCA1 (abcA2)
  phospho-4xPALM-C-p-2S-ABCA1 (abcA3): with S-palmitoyl-L-cysteine at 3, S-palmitoyl-L-cysteine at 1110, S-palmitoyl-L-cysteine at 1111, S-palmitoyl-L-cysteine at 23, O-phospho-L-serine at 1042, O-phospho-L-serine at 2054
  phospho-4xPALM-C-p-2S-ABCA1 (abcA9): with S-palmitoyl-L-cysteine at 3, S-palmitoyl-L-cysteine at 1110, S-palmitoyl-L-cysteine at 1111, S-palmitoyl-L-cysteine at 23, O-phospho-L-serine at 1042, O-phospho-L-serine at 2054
  phospho-4xPALM-C-p-2S-ABCA1 (abcA10): with S-palmitoyl-L-cysteine at 3, S-palmitoyl-L-cysteine at 1110, S-palmitoyl-L-cysteine at 1111, S-palmitoyl-L-cysteine at 23, O-phospho-L-serine at 1042, O-phospho-L-serine at 2054
  phospho-4xPALM-C-p-2S-ABCA1 (abcA11): with S-palmitoyl-L-cysteine at 3, S-palmitoyl-L-cysteine at 1110, S-palmitoyl-L-cysteine at 1111, S-palmitoyl-L-cysteine at 23, O-phospho-L-serine at 1042, O-phospho-L-serine at 2054
  phospho-4xPALM-C-p-2S-ABCA1 (abcA4): with S-palmitoyl-L-cysteine at 3, S-palmitoyl-L-cysteine at 1110, S-palmitoyl-L-cysteine at 1111, S-palmitoyl-L-cysteine at 23, O-phospho-L-serine at 1042, O-phospho-L-serine at 2054
  phospho-4xPALM-C-p-2S-ABCA1 (abcA7): with S-palmitoyl-L-cysteine at 3, S-palmitoyl-L-cysteine at 1110, S-palmitoyl-L-cysteine at 1111, S-palmitoyl-L-cysteine at 23, O-phospho-L-serine at 1042, O-phospho-L-serine at 2054
  phospho-4xPALM-C-p-2S-ABCA1 (abcA6): with S-palmitoyl-L-cysteine at 3, S-palmitoyl-L-cysteine at 1110, S-palmitoyl-L-cysteine at 1111, S-palmitoyl-L-cysteine at 23, O-phospho-L-serine at 1042, O-phospho-L-serine at 2054
  phospho-4xPALM-C-p-2S-ABCA1 (abcA5): with S-palmitoyl-L-cysteine at 3, S-palmitoyl-L-cysteine at 1110, S-palmitoyl-L-cysteine at 1111, S-palmitoyl-L-cysteine at 23, O-phospho-L-serine at 1042, O-phospho-L-serine at 2054
  phospho-4xPALM-C-p-2S-ABCA1 (abcA2): with S-palmitoyl-L-cysteine at 3, S-palmitoyl-L-cysteine at 1110, S-palmitoyl-L-cysteine at 1111, S-palmitoyl-L-cysteine at 23, O-phospho-L-serine at 1042, O-phospho-L-serine at 2054
  Homologues of PRKACA = any of PRKACA (pkaC), PRKACA (pkaD), PRKACA (pkgD)
Evidence (PubMed): 12196520

Participating genes (12): abcA10, abcA11, abcA2, abcA3, abcA4, abcA5, abcA6, abcA7, abcA9, pkaC, pkaD, pkgD

Name of the pathway: HDL assembly
Reactome R-DDI-8963896; GO: high-density lipoprotein particle assembly (GO:0034380)

Part of: Plasma lipoprotein assembly

Evidence (PubMed): 16968945, 18460328